A KEGG organism pathway
Organism: Thermoclostridium stercorarium subsp. stercorarium DSM 8532 (Prokaryotes > Bacteria > Clostridia > Thermoclostridium)
Derived from the reference map by orthology, which does not show that the pathway is active here.

Genes:
* tagO (Cst_c25610): undecaprenyl-phosphate N-acetylglucosaminyl 1-phosphate transferase TagO [K02851; EC 2.7.8.33, 2.7.8.35]
* algI (Cst_c16660): poly(beta-D-mannuronate) O-acetylase AlgI [K19294]
* Cst_c00680: glycosyl transferase group 1 [K20999]
* cysE (Cst_c02640): serine acetyltransferase CysE [K00640; EC 2.3.1.30]

The pathway described above: Exopolysaccharide biosynthesis - Thermoclostridium stercorarium subsp. stercorarium DSM 8532
KEGG pathway css00543
Class: Metabolism > Glycan biosynthesis and metabolism
